Organism: Setaria italica
Source: MapMan bin assignment (PLAZA 5.0)

Genes assigned to this bin (1):
- Seita.3G126200

MapMan bin: RNA biosynthesis > organelle machinery > RNA polymerase activities > plastid-encoded RNA polymerase (PEP) complex > essential co-factor components > component PAP7/TAC14
Identifier: 15.6.1.2.2.7
Parent bin: RNA biosynthesis > organelle machinery > RNA polymerase activities > plastid-encoded RNA polymerase (PEP) complex > essential co-factor components
